Dimethylallyl diphosphate biosynthesis in Mesorhizobium australicum WSM2073

Class: Isoprenoid biosynthesis. Proteins placed by automatic annotation (unreviewed entries).

Sub-pathway: dimethylallyl diphosphate from (2E)-4-hydroxy-3-methylbutenyl diphosphate
Step 1 of 1: 4-hydroxy-3-methylbut-2-enyl diphosphate reductase (EC 1.17.7.4). Genes: ispH (Mesau_05104, L0KRV4)
  dimethylallyl diphosphate + 2 oxidized [2Fe-2S]-[ferredoxin] + H2O = (2E)-4-hydroxy-3-methylbut-2-enyl diphosphate + 2 reduced [2Fe-2S]-[ferredoxin] + 2 H(+) [RHEA:24825]
  isopentenyl diphosphate + 2 oxidized [2Fe-2S]-[ferredoxin] + H2O = (2E)-4-hydroxy-3-methylbut-2-enyl diphosphate + 2 reduced [2Fe-2S]-[ferredoxin] + 2 H(+) [RHEA:24488]
